Organism: Prauserella flavalba. Proteins placed by automatic annotation (unreviewed entries).

Sub-pathway: protein N(6)-(lipoyl)lysine from octanoyl-[acyl-carrier-protein]
Step 1 of 2: lipoyl(octanoyl) transferase (EC 2.3.1.181). Genes: lipB (BA062_29485, A0A318LEB1)
  octanoyl-[ACP] + L-lysyl-[protein] = N(6)-octanoyl-L-lysyl-[protein] + holo-[ACP] + H(+) [RHEA:17665]
Step 2 of 2: lipoyl synthase (EC 2.8.1.8). Genes: lipA (BA062_29460, A0A318LIM2)
  [[Fe-S] cluster scaffold protein carrying a second [4Fe-4S](2+) cluster] + N(6)-octanoyl-L-lysyl-[protein] + 2 oxidized [2Fe-2S]-[ferredoxin] + 2 S-adenosyl-L-methionine + 4 H(+) = [[Fe-S] cluster scaffold protein] + N(6)-[(R)-dihydrolipoyl]-L-lysyl-[protein] + 4 Fe(3+) + 2 hydrogen sulfide + 2 5'-deoxyadenosine + 2 L-methionine + 2 reduced [2Fe-2S]-[ferredoxin] [RHEA:16585]

Pathway: protein lipoylation via endogenous pathway (protein modification) in Prauserella flavalba.
